Organism: Mangrovibacter phragmitis. Proteins placed by automatic annotation (unreviewed entries).

Sub-pathway: UMP from uridine
Step 1 of 1: uridine/cytidine kinase (EC 2.7.1.48). Genes: udk (A9B99_03945, A0A1B7L946)
  cytidine + ATP = CMP + ADP + H(+) [RHEA:24674]
  uridine + ATP = UMP + ADP + H(+) [RHEA:16825]

Sub-pathway: uracil from uridine (phosphorylase route)
Step 1 of 1: uridine phosphorylase (EC 2.4.2.3); pyrimidine-nucleoside phosphorylase (EC 2.4.2.2). Genes: A9B99_21620 (A0A1B7L5B5)
  uridine + phosphate = alpha-D-ribose 1-phosphate + uracil [RHEA:24388]

Sub-pathway: UMP from uracil
Step 1 of 1: uracil phosphoribosyltransferase (EC 2.4.2.9). Genes: upp (A9B99_18805, A0A1B7L6B6)
  UMP + diphosphate = 5-phospho-alpha-D-ribose 1-diphosphate + uracil [RHEA:13017]

Pathway: UMP biosynthesis via salvage pathway (pyrimidine metabolism) in Mangrovibacter phragmitis.
